EMBL GEMs Alcanivorax jadensis T9: Transport, extracellular
Organism: Alcanivorax jadensis T9
23 reactions and 22 genes.
The model file names no subsystems; reactions are grouped by the subsystem or pathway that their identifiers have in BiGG, VMH, KEGG or MetaCyc, so a group may be only a fragment of its pathway.

1. Acetaldehyde reversible transport (ACALDt)
   Acetaldehyde [extracellular space] ⇌ Acetaldehyde [cytosol]
   Genes: none (spontaneous)

2. L alanine reversible transport via proton symport (ALAt2r)
   L-Alanine [extracellular space] + H+ [extracellular space] ⇌ L-Alanine [cytosol] + H+ [cytosol]
   Genes: T9A_RS13325 [WP_035249313_1] or T9A_RS09700 [WP_052042761_1]

3. Alanine-Sodium symporter (ALAt4)
   L-Alanine [extracellular space] + Sodium [extracellular space] → L-Alanine [cytosol] + Sodium [cytosol]
   Genes: T9A_RS13325 [WP_035249313_1]

4. L arganine reversible transport via proton symport (ARGt2r)
   L-Arginine [extracellular space] + H+ [extracellular space] → L-Arginine [cytosol] + H+ [cytosol]
   Genes: T9A_RS06905 [WP_081737601_1]

5. ARGtiDF (ARGt5r)
   L-Arginine [extracellular space] ⇌ L-Arginine [cytosol]
   Genes: T9A_RS06905 [WP_081737601_1]

6. Benzoate transport (diffusion) (BZt)
   Benzoate [extracellular space] ⇌ Benzoate [cytosol]
   Genes: none (spontaneous)

7. Choline transport via proton symport (CHLt2)
   Choline [extracellular space] + H+ [extracellular space] ⇌ Choline [cytosol] + H+ [cytosol]
   Genes: T9A_RS06405 [WP_035246118_1]

8. CO2 transporter via diffusion (CO2t)
   CO2 [extracellular space] ⇌ CO2 [cytosol]
   Genes: none (spontaneous)

9. Glycine reversible transport via proton symport (GLYt2r)
   Glycine [extracellular space] + H+ [extracellular space] ⇌ Glycine [cytosol] + H+ [cytosol]
   Genes: T9A_RS13325 [WP_035249313_1]

10. Guanine transport (GUAt)
   Guanine [extracellular space] ⇌ Guanine [cytosol]

11. H2O transport via diffusion (H2Ot)
   H2O [extracellular space] ⇌ H2O [cytosol]
   Genes: none (spontaneous)

12. H2St
   Hydrogen sulfide [extracellular space] ⇌ Hydrogen sulfide [cytosol]
   Genes: none (spontaneous)

13. Potassium reversible transport  via proton symport (Kt2r)
   H+ [extracellular space] + Potassium [extracellular space] → H+ [cytosol] + Potassium [cytosol]
   Genes: T9A_RS12610 [WP_035248976_1] or T9A_RS13525 [WP_035249405_1] or T9A_RS14410 [WP_035249783_1]

14. LYStiDF (LYSt5r)
   L-Lysine [extracellular space] ⇌ L-Lysine [cytosol]
   Genes: T9A_RS06905 [WP_081737601_1]

15. L methionine reversible transport via proton symport (METt2r)
   H+ [extracellular space] + L-Methionine [extracellular space] ⇌ H+ [cytosol] + L-Methionine [cytosol]
   Genes: T9A_RS06905 [WP_081737601_1]

16. Sodium proton antiporter  HNA is 11 (NAt3_1)
   Sodium [cytosol] + H+ [extracellular space] → H+ [cytosol] + Sodium [extracellular space]
   Genes: nhaC [WP_035245277_1] or T9A_RS04885 [WP_035245658_1] or T9A_RS05930 [WP_035245979_1] or T9A_RS05935 [WP_035245981_1] or T9A_RS05940 [WP_035245983_1] or T9A_RS05955 [WP_035245986_1] or T9A_RS05975 [WP_035245990_1] or T9A_RS05980 [WP_035245991_1] or T9A_RS05945 [WP_052042539_1]

17. Sodium proton antiporter (H:NA is 1.5) (NAt3_15)
   2 Sodium [cytosol] + 3 H+ [extracellular space] → 3 H+ [cytosol] + 2 Sodium [extracellular space]
   Genes: nhaB [WP_035244221_1] or T9A_RS07695 [WP_035246621_1]

18. Ammonia reversible transport (NH4t)
   Ammonium [extracellular space] ⇌ Ammonium [cytosol]
   Genes: T9A_RS00290 [WP_035244124_1] (can also be spontaneous)

19. NO transport (diffusion) (NOt)
   Nitric oxide [extracellular space] ⇌ Nitric oxide [cytosol]

20. O2 transport  diffusion (O2t)
   O2 [extracellular space] ⇌ O2 [cytosol]
   Genes: none (spontaneous)

21. Ornithine transport via diffusion (ORNt)
   Ornithine [extracellular space] ⇌ Ornithine [cytosol]
   Genes: T9A_RS06905 [WP_081737601_1]

22. Phosphate reversible transport via symport (PIt2r)
   H+ [extracellular space] + Phosphate [extracellular space] ⇌ H+ [cytosol] + Phosphate [cytosol]
   Genes: T9A_RS03935 [WP_035245243_1] or T9A_RS09695 [WP_035247697_1]

23. Pantothenate sodium symporter (PNTOt4)
   Sodium [extracellular space] + (R)-Pantothenate [extracellular space] ⇌ Sodium [cytosol] + (R)-Pantothenate [cytosol]
   Genes: T9A_RS13070 [WP_035249203_1]

Genes: T9A_RS13325, T9A_RS09700, T9A_RS06905, T9A_RS06405, T9A_RS12610, T9A_RS13525, T9A_RS14410, nhaC, T9A_RS04885, T9A_RS05930, T9A_RS05935, T9A_RS05940, T9A_RS05955, T9A_RS05975, T9A_RS05980, T9A_RS05945, nhaB, T9A_RS07695, T9A_RS00290, T9A_RS03935, T9A_RS09695, T9A_RS13070